A KEGG organism pathway
Organism: Sporomusa termitida (Prokaryotes > Bacteria > other Bacillota > Sporomusa)
Derived from the reference map by orthology, which does not show that the pathway is active here.

Reactions
  2-Oxo-3-hydroxy-4-phosphobutanoate <=> O-Phospho-4-hydroxy-L-threonine. O-Phospho-4-hydroxy-L-threonine + 2-Oxoglutarate <=> 2-Oxo-3-hydroxy-4-phosphobutanoate + L-Glutamate (R05085, EC 2.6.1.52). Catalysed by phosphoserine aminotransferase: serC (SPTER_43040).
  O-Phospho-4-hydroxy-L-threonine => 2-Amino-3-oxo-4-phosphonooxybutyrate. O-Phospho-4-hydroxy-L-threonine + NAD+ <=> 2-Amino-3-oxo-4-phosphonooxybutyrate + NADH + H+ (R05681, EC 1.1.1.262). Catalysed by 4-hydroxythreonine-4-phosphate dehydrogenase: pdxA2_1 (SPTER_01350).
  2-Amino-3-oxo-4-phosphonooxybutyrate => 3-Amino-2-oxopropyl phosphate. 2-Amino-3-oxo-4-phosphonooxybutyrate <=> 3-Amino-2-oxopropyl phosphate + CO2 (R07406, EC 1.1.1.262). Catalysed by 4-hydroxythreonine-4-phosphate dehydrogenase: pdxA2_1.
  O-Phospho-4-hydroxy-L-threonine => 4-Hydroxy-L-threonine. O-Phospho-4-hydroxy-L-threonine + H2O <=> 4-Hydroxy-L-threonine + Orthophosphate (R05086, EC 4.2.3.1). Catalysed by threonine synthase: thrC_1 (SPTER_01880), thrC_2 (SPTER_05460), thrC_3 (SPTER_25110).
  Pyridoxal => Pyridoxal phosphate. ATP + Pyridoxal <=> ADP + Pyridoxal phosphate (R00174, EC 2.7.1.35). Catalysed by pyridoxine kinase: pdxK (SPTER_04170).
  Pyridoxine => Pyridoxine phosphate. ATP + Pyridoxine <=> ADP + Pyridoxine phosphate (R01909, EC 2.7.1.35). Catalysed by pyridoxine kinase: pdxK.
  Pyridoxamine => Pyridoxamine phosphate. ATP + Pyridoxamine <=> ADP + Pyridoxamine phosphate (R02493, EC 2.7.1.35). Catalysed by pyridoxine kinase: pdxK.

Name of this pathway: Vitamin B6 metabolism - Sporomusa termitida
KEGG pathway sted00750
Class: Metabolism > Metabolism of cofactors and vitamins
